XMP biosynthesis via salvage pathway in Acetobacter nitrogenifigens DSM 23921 = NBRC 105050

Class: Purine metabolism. Proteins placed by automatic annotation (unreviewed entries).

Sub-pathway: XMP from xanthine
Step 1 of 1: xanthine phosphoribosyltransferase (EC 2.4.2.22); hypoxanthine phosphoribosyltransferase (EC 2.4.2.8). Genes: gpt (ANI02nite_30840, A0A511XE16)
  XMP + diphosphate = xanthine + 5-phospho-alpha-D-ribose 1-diphosphate [RHEA:10800]
  IMP + diphosphate = hypoxanthine + 5-phospho-alpha-D-ribose 1-diphosphate [RHEA:17973]
  GMP + diphosphate = guanine + 5-phospho-alpha-D-ribose 1-diphosphate [RHEA:25424]
